EMBL GEMs Thermoanaerobacterium xylanolyticum LX 11: Riboflavin metabolism
Organism: Thermoanaerobacterium xylanolyticum LX 11
3 reactions and 3 genes.
The model file names no subsystems; reactions are grouped by the subsystem or pathway that their identifiers have in BiGG, VMH, KEGG or MetaCyc, so a group may be only a fragment of its pathway.

1. ACP1 FMN (ACP1_FMN), EC 3.1.3.2
   FMN + H2O -> Phosphate + Riboflavin  (cytosol)
   Genes: WP_013788006.1

2. GTP cyclohydrolase II (GTPCII)
   GTP + 3 H2O -> Formate + 2 H+ + Diphosphate + 2 5 Diamino 6 hydroxy 4 5 phosphoribosylamino pyrimidine  (cytosol)
   Genes: WP_013786850.1

3. Diaminohydroxyphosphoribosylaminopyrimidine deaminase (DHPPDA)
   H+ + H2O + 2 5 Diamino 6 hydroxy 4 5 phosphoribosylamino pyrimidine -> 5-Amino-6-(5'-phosphoribosylamino)uracil + Ammonium  (cytosol)
   Genes: WP_083815347.1

Genes: WP_013788006.1, WP_083815347.1, WP_013786850.1